One subsystem of EMBL GEMs Anoxybacillus amylolyticus DSM 15939, a genome-scale metabolic model of Anoxybacillus amylolyticus DSM 15939: 4 reactions.
The model file names no subsystems; reactions are grouped by the subsystem or pathway that their identifiers have in BiGG, VMH, KEGG or MetaCyc, so a group may be only a fragment of its pathway.

1. Galactosyltransferase LPS O antigen biosynthesis
   Undecaprenyl phosphate + UDPgalactose -> UMP + Undecaprenyl-diphosphate-galactose  (cytosol)

2. Rhamnosyl transferase LPS O antigen biosynthesis
   DTDP-L-rhamnose + Undecaprenyl-diphosphate-galactose -> DTDP + H+ + Undecaprenyl-diphosphate-galactose-rhamnose  (cytosol)

3. Mannosyl transferase LPS O antigen biosynthesis
   GDP-D-mannose + Undecaprenyl-diphosphate-galactose-rhamnose -> GDP + H+ + Undecaprenyl-diphosphate-galactose-rhamnose-mannose  (cytosol)

4. Abequosyl transferase LPS O antigen biosynthesis
   Undecaprenyl-diphosphate-galactose-rhamnose-mannose + CDP-abequose -> CDP + H+ + Undecaprenyl diphosphate galactose-rhamnose-mannose-abequose  (cytosol)

Subsystem: Lipopolysaccharide Biosynthesis / Recycling